Organism: Caedimonas varicaedens. Proteins placed by automatic annotation (unreviewed entries).

Sub-pathway: malonyl-CoA from acetyl-CoA
Step 1 of 1: biotin carboxylase (EC 6.3.4.14). Genes: accC (Cva_01180, A0A0K8ME87)
  N(6)-biotinyl-L-lysyl-[protein] + hydrogencarbonate + ATP = N(6)-carboxybiotinyl-L-lysyl-[protein] + ADP + phosphate + H(+) [RHEA:13501]
Step 1 of 1: acetyl-CoA carboxytransferase (EC 2.1.3.15). Genes: accA (Cva_00475, A0A0K8MBC7), accD (Cva_01605, A0A0K8MEH3)
  N(6)-carboxybiotinyl-L-lysyl-[protein] + acetyl-CoA = N(6)-biotinyl-L-lysyl-[protein] + malonyl-CoA [RHEA:54728]

Pathway: malonyl-CoA biosynthesis (lipid metabolism) in Caedimonas varicaedens.
